# Cell wall organisation > cellulose > cellulose synthase complex (CSC) > secondary cell wall CSC

Organism: Capsicum annuum
Source: MapMan bin assignment (PLAZA 5.0)

Cell wall organisation > cellulose > cellulose synthase complex (CSC) > secondary cell wall CSC > regulatory protein (TED) (5):
CAN.G1012.7 CAN.G833.1 CAN.G833.2 CAN.G375.87 CAN.G1538.9

Identifier: 21.1.1.5
Parent bin: Cell wall organisation > cellulose > cellulose synthase complex (CSC)
Child terms with annotated genes: Cell wall organisation > cellulose > cellulose synthase complex (CSC) > secondary cell wall CSC > regulatory protein (TED) (5)
